FAD biosynthesis in Caenimonas koreensis DSM 17982

Class: Cofactor biosynthesis. Proteins placed by automatic annotation (unreviewed entries).

Sub-pathway: FAD from FMN
Step 1 of 1: FAD synthase (EC 2.7.7.2); riboflavin kinase (EC 2.7.1.26). Genes: GHT07_02725 (A0A844AUW2)
  FMN + ATP + H(+) = FAD + diphosphate [RHEA:17237]
  riboflavin + ATP = FMN + ADP + H(+) [RHEA:14357]
